Photosynthesis > photophosphorylation > photosystem II > photosynthetic acclimation > non-photochemical quenching (NPQ) > qH-type antenna quenching > NPQ-regulatory lipocalin (LCNP)
Schrenkiella parvula, MapMan bin assignment (PLAZA 5.0)

Identifier: 1.1.1.5.3.2.1
Parent bin: Photosynthesis > photophosphorylation > photosystem II > photosynthetic acclimation > non-photochemical quenching (NPQ) > qH-type antenna quenching

Genes assigned to this bin (2):
- Sp5g14080
- SpUn0103_0020
